salicylate glucosides biosynthesis IV

Organism: Oropetium thomaeum
Source: OthomaeumCyc enzyme list, placed on PMN pathways by enzyme name (computationally predicted pathway/genome database)

Reaction steps:
1. salicylate + UDP-α-D-glucose => salicylate 2-O-β-D-glucoside + UDP + H+ (EC 2.4.1; RXN-11658)
   enzyme: salicylate glucosyltransferase, encoded by Oropetium_20150105_07403, Oropetium_20150105_06673, Oropetium_20150105_11832, Oropetium_20150105_00484

Genes (4): Oropetium_20150105_07403, Oropetium_20150105_06673, Oropetium_20150105_11832, Oropetium_20150105_00484

Identifier: PWY-6762
Synonyms: SA glucosides biosynthesis IV; salicylate 2-O-β-D-glucoside biosynthesis; salicylic acid glucosides biosynthesis IV; SAG-β-D-glucoside biosynthesis; salicylic acid 2-O-β-D-glucoside biosynthesis
Pathway class: Salicylate Biosynthesis
Evidence in the reference record: experimental
References: PMID 20177744, 18248508

Summary (from the reference record of this pathway):
General Background Salicylic acid (salicylate; SA) is an aromatic compound commonly found throughout the plant kingdom that is also found in some bacteria. In plants SA affects numerous biological and physiological processes, including plant defense (via the systematic acquired resistance system [PMID 15283665, 12873532]), allelopathy, flowering, and stomatal movement. Given its important signaling role, plants often chemically modify SA by attaching glycosyl, methyl, or other groups to SA to alters its activity, volatility, or other properties. In particular, salicylate 2-O-β-D-glucoside (SAG) is believed to be more water-soluble than SA, thus enabling it enter the vacuole more easily via an ABC transporter or a H+-antiporter [PMID 15032822, 15871031]. This process may serve to prevent plants from being over-exposed to active SA and/or may enable the storage of this important signaling compound [PMID 18248508]. Notably, in some species, enzymes that perform this glucosylation are up-regulated as levels of SA rise. About This Pathway A number of plant species have been shown to catalyze the formation of SAG, such as Nicotiana tabacum (tobacco) [PMID 15871031], Populus (poplar) species and hybrids, [PMID 20177744, 17599371], Brassica napus [PMID 19449088], and Oryza sativa (rice) [PMID 12228500]. SAG may be further modified to produce additional salicylate glucosides that differ between species. For example, 2,5-dihydroxybenzoate 2-O-β-D-glucoside is made by Arabidopsis thaliana col (see salicylate glucosides biosynthesis I) [PMID 18248508].
